Succinyl-CoA degradation in Heterodermia speciosa

Class: Ketone metabolism. Proteins placed by automatic annotation (unreviewed entries).

Sub-pathway: acetoacetyl-CoA from succinyl-CoA
Step 1 of 1: 3-oxoacid CoA-transferase (EC 2.8.3.5). Genes: HETSPECPRED_005330 (A0A8H3FH89)
  a 3-oxo acid + succinyl-CoA = a 3-oxoacyl-CoA + succinate [RHEA:24564]
